Organism: Nitrosomonas aestuarii. Proteins placed by automatic annotation (unreviewed entries).

Sub-pathway: (R)-lactate from methylglyoxal
Step 2 of 2: hydroxyacylglutathione hydrolase (EC 3.1.2.6). Genes: gloB (SAMN05216302_104316, A0A1I4FXY9)
  an S-(2-hydroxyacyl)glutathione + H2O = a 2-hydroxy carboxylate + glutathione + H(+) [RHEA:21864]

Pathway: methylglyoxal degradation (secondary metabolite metabolism) in Nitrosomonas aestuarii.
